Pathway: Phenylalanine, tyrosine and tryptophan biosynthesis - Piscinibacter gummiphilus
KEGG pathway rgu00400
Organism: Piscinibacter gummiphilus (Prokaryotes > Bacteria > Betaproteobacteria > Piscinibacter)
Derived from the reference map by orthology, which does not show that the pathway is active here.
Class: Metabolism > Amino acid metabolism

Shikimate pathway, phosphoenolpyruvate + erythrose-4P => chorismate (module M00022, complete in this genome)
Step 1: Phosphoenolpyruvate + D-Erythrose 4-phosphate => 2-Dehydro-3-deoxy-D-arabino-heptonate 7-phosphate. Phosphoenolpyruvate + D-Erythrose 4-phosphate + H2O <=> 2-Dehydro-3-deoxy-D-arabino-heptonate 7-phosphate + Orthophosphate (R01826, EC 2.5.1.54). Catalysed by 3-deoxy-7-phosphoheptulonate synthase: A4W93_07045, A4W93_28020.
Step 2: 2-Dehydro-3-deoxy-D-arabino-heptonate 7-phosphate => 3-Dehydroquinate. 2-Dehydro-3-deoxy-D-arabino-heptonate 7-phosphate <=> 3-Dehydroquinate + Orthophosphate (R03083, EC 4.2.3.4). Catalysed by 3-dehydroquinate synthase: A4W93_05760.
Step 3: 3-Dehydroquinate <=> 3-Dehydroshikimate. 3-Dehydroquinate <=> 3-Dehydroshikimate + H2O (R03084, EC 4.2.1.10). Catalysed by 3-dehydroquinate dehydratase II: A4W93_08715, A4W93_11750, A4W93_24055.
Step 4: 3-Dehydroshikimate <=> Shikimate. Shikimate + NADP+ <=> 3-Dehydroshikimate + NADPH + H+ (R02413, EC 1.1.1.25). Catalysed by shikimate dehydrogenase: A4W93_00580, aroE (A4W93_24035).
Step 5: Shikimate => Shikimate 3-phosphate. ATP + Shikimate <=> ADP + Shikimate 3-phosphate (R02412, EC 2.7.1.71). Catalysed by shikimate kinase: A4W93_05755.
Step 6: Shikimate 3-phosphate <=> 5-O-(1-Carboxyvinyl)-3-phosphoshikimate. Phosphoenolpyruvate + Shikimate 3-phosphate <=> Orthophosphate + 5-O-(1-Carboxyvinyl)-3-phosphoshikimate (R03460, EC 2.5.1.19). Catalysed by 3-phosphoshikimate 1-carboxyvinyltransferase: A4W93_08185.
Step 7: 5-O-(1-Carboxyvinyl)-3-phosphoshikimate => Chorismate. 5-O-(1-Carboxyvinyl)-3-phosphoshikimate <=> Chorismate + Orthophosphate (R01714, EC 4.2.3.5). Catalysed by chorismate synthase: A4W93_09580.

Tryptophan biosynthesis, chorismate => tryptophan (module M00023, complete in this genome)
Step 1: Chorismate => Anthranilate. Chorismate + Ammonia <=> Anthranilate + Pyruvate + H2O (R00985, EC 4.1.3.27). Catalysed by anthranilate synthase component I: A4W93_02470; anthranilate synthase component II: A4W93_02475. Alternatively: Chorismate + L-Glutamine <=> Anthranilate + Pyruvate + L-Glutamate (R00986, EC 4.1.3.27). Catalysed by anthranilate synthase component I: A4W93_02470; anthranilate synthase component II: A4W93_02475.
Step 2: Anthranilate <=> N-(5-Phospho-D-ribosyl)anthranilate. N-(5-Phospho-D-ribosyl)anthranilate + Diphosphate <=> Anthranilate + 5-Phospho-alpha-D-ribose 1-diphosphate (R01073, EC 2.4.2.18). Catalysed by anthranilate phosphoribosyltransferase: trpD (A4W93_02480).
Step 3: N-(5-Phospho-D-ribosyl)anthranilate <=> 1-(2-Carboxyphenylamino)-1-deoxy-D-ribulose 5-phosphate (R03509, EC 5.3.1.24). Catalysed by phosphoribosylanthranilate isomerase: A4W93_11660.
Step 4: 1-(2-Carboxyphenylamino)-1-deoxy-D-ribulose 5-phosphate <=> Indoleglycerol phosphate. 1-(2-Carboxyphenylamino)-1-deoxy-D-ribulose 5-phosphate <=> Indoleglycerol phosphate + CO2 + H2O (R03508, EC 4.1.1.48). Catalysed by indole-3-glycerol phosphate synthase: trpC (A4W93_02485).
Step 5: Indoleglycerol phosphate <=> L-Tryptophan. L-Serine + Indoleglycerol phosphate <=> L-Tryptophan + D-Glyceraldehyde 3-phosphate + H2O (R02722, EC 4.2.1.20). Catalysed by tryptophan synthase alpha chain: A4W93_11670; tryptophan synthase beta chain: A4W93_11665.

Phenylalanine biosynthesis, chorismate => phenylpyruvate => phenylalanine (module M00024, complete in this genome)
Step 1: Chorismate <=> Prephenate (R01715, EC 5.4.99.5). Catalysed by chorismate mutase / prephenate dehydratase: A4W93_08195.
Step 2: Prephenate => Phenylpyruvate. Prephenate <=> Phenylpyruvate + H2O + CO2 (R01373, EC 4.2.1.51). Catalysed by chorismate mutase / prephenate dehydratase: A4W93_08195.
Step 3: Phenylpyruvate <=> L-Phenylalanine. L-Phenylalanine + 2-Oxoglutarate <=> Phenylpyruvate + L-Glutamate (R00694, EC 2.6.1.57, 2.6.1.9). Catalysed by histidinol-phosphate aminotransferase: A4W93_04880, A4W93_09280; aromatic-amino-acid transaminase: A4W93_09320, A4W93_28200.

Tyrosine biosynthesis, chorismate => HPP => tyrosine (module M00025, complete in this genome)
Step 1: Chorismate <=> Prephenate. Reaction R01715 (A4W93_08195), as in step 1 of module M00024.
Step 2: Prephenate <=> 3-(4-Hydroxyphenyl)pyruvate. Prephenate + NAD+ <=> 3-(4-Hydroxyphenyl)pyruvate + CO2 + NADH + H+ (R01728, EC 1.3.1.12). Catalysed by prephenate dehydrogenase: A4W93_08190.
Step 3: 3-(4-Hydroxyphenyl)pyruvate <=> L-Tyrosine. L-Tyrosine + 2-Oxoglutarate <=> 3-(4-Hydroxyphenyl)pyruvate + L-Glutamate (R00734, EC 2.6.1.57, 2.6.1.9). Catalysed by histidinol-phosphate aminotransferase: A4W93_04880, A4W93_09280; aromatic-amino-acid transaminase: A4W93_09320, A4W93_28200.

Further reactions
  Prephenate => L-Arogenate. Oxaloacetate + L-Arogenate <=> L-Aspartate + Prephenate (R01731, EC 2.6.1.57). Catalysed by aromatic-amino-acid transaminase: A4W93_09320, A4W93_28200.
  L-Arogenate => L-Phenylalanine. L-Arogenate <=> L-Phenylalanine + H2O + CO2 (R00691, EC 4.2.1.51). Catalysed by chorismate mutase / prephenate dehydratase: A4W93_08195.
  Indoleglycerol phosphate <=> Indole. Indoleglycerol phosphate <=> Indole + D-Glyceraldehyde 3-phosphate (R02340, EC 4.2.1.20). Catalysed by tryptophan synthase alpha chain: A4W93_11670; tryptophan synthase beta chain: A4W93_11665.
  Indole => L-Tryptophan. L-Serine + Indole <=> L-Tryptophan + H2O (R00674, EC 4.2.1.20). Catalysed by tryptophan synthase alpha chain: A4W93_11670; tryptophan synthase beta chain: A4W93_11665.
  L-Phenylalanine => L-Tyrosine. Tetrahydrobiopterin + L-Phenylalanine + Oxygen <=> Dihydrobiopterin + L-Tyrosine + H2O (R01795, EC 1.14.16.1). Catalysed by phenylalanine-4-hydroxylase: A4W93_16960.

Modules complete in this genome
  Shikimate pathway, phosphoenolpyruvate + erythrose-4P => chorismate (M00022)
  Tryptophan biosynthesis, chorismate => tryptophan (M00023)
  Phenylalanine biosynthesis, chorismate => phenylpyruvate => phenylalanine (M00024)
  Tyrosine biosynthesis, chorismate => HPP => tyrosine (M00025)
